Organism: Thellungiella parvula
Source: PlantRegMap
Method: promoter motif matches that lie in conserved elements or pass the FunTFBS conservation filter

Targets with a functional binding site (FunTFBS) (20):
Tp7g21730, Tp3g17560, Tp6g14350, Tp7g32950, Tp5g30810, Tp3g11190, Tp6g24830, Tp4g17700, Tp7g30930, Tp2g22220, Tp6g34100, Tp3g08760, Tp3g04370, Tp3g13620, Tp5g02900, Tp5g02810, Tp5g14930, Tp7g23600, Tp2g02970, Tp7g24750

Targets with a motif in a conserved element (69):
Tp2g21680, Tp6g34140, Tp1g04240, Tp2g25430, Tp2g04030, Tp1g23600, Tp5g33270, Tp7g26490, Tp3g08590, Tp1g25460, Tp5g06590, Tp6g08640, Tp3g15160, Tp5g28270, Tp2g07230, Tp1g25910, Tp1g09150, Tp4g15070, Tp2g22880, Tp5g12700, Tp5g09370, Tp1g24100, Tp6g05380, Tp7g03260, Tp7g29150,
Tp3g10210, Tp6g27180, Tp6g28480, Tp2g15300, Tp7g29040, Tp3g01130, Tp6g24810, Tp3g20920, Tp6g25480, Tp3g30600, Tp2g25670, Tp4g21910, Tp3g17030, Tp4g23490, Tp5g34990, Tp1g10890, Tp6g36420, Tp6g26040, Tp6g08150, Tp4g29470, Tp7g34690, Tp4g17990, Tp6g23680, Tp3g12080, Tp7g01520,
Tp3g16600, Tp7g34550, Tp1g12040, Tp2g12740, Tp7g35180, Tp6g40460, Tp3g31620, Tp5g06970, Tp2g19700, Tp3g34040, Tp4g12950, Tp5g07940, Tp7g21490, Tp3g32120, Tp4g25550, Tp1g06240, Tp4g16230, Tp6g18430, Tp7g35170

Regulon: Tp2g27130 targets
